CTP biosynthesis via salvage pathway in Barnesiella intestinihominis YIT 11860

Class: Pyrimidine metabolism. Proteins placed by automatic annotation (unreviewed entries).

Sub-pathway: CTP from cytidine
Step 1 of 3: uridine/cytidine kinase (EC 2.7.1.48). Genes: HMPREF9448_02070 (K0X4Z6)
  cytidine + ATP = CMP + ADP + H(+) [RHEA:24674]
  uridine + ATP = UMP + ADP + H(+) [RHEA:16825]
